Polypeptide chain elongation in Helicobacter felis ATCC 49179

Class: Protein biosynthesis. Proteins placed by automatic annotation (unreviewed entries).

Other members. Genes: efp (Hfelis_11580, E7A8W1)
